# Sulfur relay system - Eumetopias jubatus (Steller sea lion)
KEGG pathway eju04122
Organism: Eumetopias jubatus (Steller sea lion) (Eukaryotes > Animals > Mammals > Carnivora)
Derived from the reference map by orthology, which does not show that the pathway is active here.
Class: Genetic Information Processing > Folding, sorting and degradation

Ubiquitin and ubiquitin-like proteins (Ubls) are signalling messengers that control many cellular functions, such as cell proliferation, apoptosis, and DNA repair. It is suggested that Ub-protein modification evolved from prokaryotic sulfurtransfer systems. Molybdenum cofactor (Moco) and thiamin are sulfur-containing cofactors whose biosynthesis includes a key sulfur transfer step that uses unique sulfur carrier proteins, MoaD and ThiS. Ubiquitin, MoaD, and ThiS are all structurally related proteins whose C-termini are activated through adenylation by homologous E1-like enzymes. s2T biosynthesis may share similar chemistry with Moco and thiamin synthesis. In Saccharomyces cerevisiae, Urm1 and Uba4 function as part of a ubl protein conjugation system, though they have sequence homology to bacterial sulfur-transfer enzymes and the ability to function in sulfur transfer.

Interactions and regulation (reference wiring, genes placed by orthology):
- Key: -> activation, -| inhibition, => induced expression, =| repressed expression, --- binding, -+- dissociation, ..> indirect effect, -/- lost interaction, ... state change.
- NFS1 -> MPST/TST
- MPST/TST -> MOCS3
- CTU1/114199567 [CTU1] -> CTU2
- NFS1 -> MOCS3
- URM1 -> MOCS3
- MOCS2/114203080 [MOCS2B] --- MOCS3

Genes:
- MPST (114218442): 3-mercaptopyruvate sulfurtransferase isoform X1 [K01011; EC 2.8.1.1, 2.8.1.2]
- TST (114218444): thiosulfate sulfurtransferase isoform X1 [K01011; EC 2.8.1.1, 2.8.1.2]
- MOCS2 (114203078): molybdopterin synthase catalytic subunit [K03635; EC 2.8.1.12]
- 114203080: molybdopterin synthase catalytic subunit [K03635; EC 2.8.1.12]
- NFS1 (114220723): cysteine desulfurase, mitochondrial isoform X1 [K04487; EC 2.8.1.7]
- MOCS3 (114225541): adenylyltransferase and sulfurtransferase MOCS3 [K11996; EC 2.7.7.80, 2.8.1.11]
- URM1 (114212859): ubiquitin-related modifier 1 isoform X1 [K12161]
- CTU1 (114199566): cytoplasmic tRNA 2-thiolation protein 1 [K14168; EC 2.7.7.-]
- 114199567: cytoplasmic tRNA 2-thiolation protein 1 [K14168; EC 2.7.7.-]
- CTU2 (114199224): cytoplasmic tRNA 2-thiolation protein 2 [K14169]
